Organism: Mizugakiibacter sediminis. Proteins placed by automatic annotation (unreviewed entries).

Sub-pathway: UDP-N-acetyl-alpha-D-glucosamine from N-acetyl-alpha-D-glucosamine 1-phosphate
Step 1 of 1: UDP-N-acetylglucosamine diphosphorylase (EC 2.7.7.23); glucosamine-1-phosphate N-acetyltransferase (EC 2.3.1.157). Genes: glmU (MBSD_n0164, A0A0K8QK67)
  N-acetyl-alpha-D-glucosamine 1-phosphate + UTP + H(+) = UDP-N-acetyl-alpha-D-glucosamine + diphosphate [RHEA:13509]
  alpha-D-glucosamine 1-phosphate + acetyl-CoA = N-acetyl-alpha-D-glucosamine 1-phosphate + CoA + H(+) [RHEA:13725]

Pathway: UDP-N-acetyl-alpha-D-glucosamine biosynthesis (nucleotide-sugar biosynthesis) in Mizugakiibacter sediminis.
